Bradyrhizobium genosp. L BDV5419
================================

Carbohydrate-active enzymes of this genome, by CAZy family (locus or protein name [GenBank protein]).
Taxonomy ID: 83637
Lineage: cellular organisms; Bacteria; Pseudomonadati; Pseudomonadota; Alphaproteobacteria; Hyphomicrobiales; Nitrobacteraceae; Bradyrhizobium; unclassified Bradyrhizobium
Glycoside Hydrolases (GH) in 43 proteins; GlycosylTransferases (GT) in 56 proteins; Carbohydrate Esterases (CE) in 6 proteins; Carbohydrate-Binding Modules (CBM) in 5 proteins

GH1 (1): IC762_28455 [QPF83601.1]
GH3 (3): IC762_25555 [QPF88257.1]; IC762_19295 (NagZ) [QPF81943.1]; IC762_02255 [QPF85180.1]
GH5 (1): IC762_07520 [QPF86139.1]
GH13 (5): IC762_27565 [QPF83436.1]; IC762_27590 (TreY) [QPF83441.1]; IC762_02695 [QPF85261.1]; IC762_27570 (TreS) [QPF83437.1]; IC762_02690 [QPF85260.1]
GH15 (1): IC762_27555 [QPF83434.1]
GH16 (1): IC762_28450 [QPF83600.1]
GH17 (2): IC762_18815 [QPF81857.1]; IC762_26545 [QPF88283.1]
GH23 (7): IC762_17420 [QPF81607.1]; IC762_20740 [QPF82203.1]; IC762_04695 [QPF85623.1]; IC762_19375 [QPF81957.1]; IC762_21070 [QPF88201.1]; IC762_34145 [QPF88403.1]; IC762_22570 [QPF82532.1]
GH38 (1): IC762_27005 [QPF83332.1]
GH39 (1): IC762_12970 (fragment) [QPF88089.1]
GH77 (1): IC762_27560 (MalQ) [QPF83435.1]
GH79 (1): IC762_09895 [QPF86562.1]
GH102 (1): IC762_00935 [QPF87925.1]
GH103 (7): IC762_31850 [QPF88371.1]; IC762_17140 [QPF87911.1]; IC762_08490 [QPF88035.1]; IC762_22270 [QPF82477.1]; IC762_19180 [QPF81921.1]; IC762_08935 [QPF88042.1]; IC762_07115 [QPF86064.1]
GH110 (1): IC762_15630 [QPF87628.1]
GH130 (1): IC762_30675 [QPF83964.1]
GH176 (1): IC762_10410 [QPF86660.1]
GHnc (2): IC762_27070 [QPF83344.1]; IC762_06210 [QPF85895.1]
GT1 (3): IC762_09825 (fragment) [QPF88056.1]; IC762_09830 [QPF86550.1]; IC762_09820 (fragment) [QPF86549.1]
GT2 (9): IC762_06495 [QPF87998.1]; IC762_05155 [QPF85700.1]; IC762_25095 [QPF82998.1]; IC762_09775 [QPF86541.1]; IC762_23190 [QPF82640.1]; IC762_09795 [QPF86544.1]; IC762_18065 [QPF81727.1]; IC762_11660 [QPF86901.1]; IC762_06220 [QPF85897.1]
GT2+GH17 (1): IC762_18825 [QPF81859.1]
GT4 (19): IC762_24600 [QPF82907.1]; IC762_30670 [QPF83963.1]; IC762_12980 [QPF87141.1]; IC762_20325 [QPF82125.1]; IC762_09815 [QPF86548.1]; IC762_12815 [QPF87119.1]; IC762_24960 [QPF82974.1]; IC762_12965 [QPF87140.1]; IC762_12850 [QPF87122.1]; IC762_12810 [QPF87118.1]; IC762_10400 [QPF86658.1]; IC762_12930 [QPF87134.1]; IC762_07485 [QPF86132.1]; IC762_26965 [QPF83324.1]; IC762_16870 [QPF87860.1]; IC762_24470 [QPF82883.1]; IC762_16860 [QPF87858.1]; IC762_29820 [QPF83836.1]; IC762_12975 [QPF88090.1]
GT5 (2): IC762_10430 (GlgA) [QPF86663.1]; IC762_09130 (GlgA) [QPF86425.1]
GT9 (1): IC762_24595 (WaaF) [QPF82906.1]
GT19 (1): IC762_19745 (LpxB) [QPF88180.1]
GT20 (1): IC762_02590 (OtsA) [QPF85242.1]
GT22 (1): IC762_33810 [QPF88397.1]
GT26 (1): IC762_07510 [QPF86137.1]
GT28 (1): IC762_26755 (MurG) [QPF83287.1]
GT30 (1): IC762_06550 [QPF85961.1]
GT32 (1): IC762_01695 [QPF85075.1]
GT35 (1): IC762_32735 [QPF84325.1]
GT39 (1): IC762_08325 [QPF86281.1]
GT41 (1): IC762_16535 [QPF87797.1]
GT51 (6): IC762_16825 [QPF87851.1]; IC762_02735 [QPF85269.1]; IC762_02940 (MtgA) [QPF85306.1]; IC762_14930 [QPF87499.1]; IC762_12575 [QPF87077.1]; IC762_18025 (PbpC) [QPF81720.1]
GT119 (1): IC762_26760 (FtsW) [QPF83288.1]
GT121 (1): IC762_24580 [QPF82903.1]
GTnc (3): IC762_24800 [QPF82944.1]; IC762_08810 [QPF86365.1]; IC762_24570 [QPF82901.1]
CE4 (5): IC762_21325 [QPF82304.1]; IC762_01350 [QPF85013.1]; IC762_16120 [QPF87721.1]; IC762_09965 (PuuE) [QPF86576.1]; IC762_21320 [QPF82303.1]
CE11 (1): IC762_26710 [QPF83278.1]
CBM48+GH13 (4): IC762_27580 (GlgX) [QPF83439.1]; IC762_33980 (GlgX) [QPF84556.1]; IC762_27585 (TreZ) [QPF83440.1]; IC762_27575 (GlgB) [QPF83438.1]
CBM50+CBM50 (1): IC762_19240 [QPF81933.1]